Brevibacillus parabrevis BCP-09

Carbohydrate-active enzymes of this genome, by CAZy family (locus or protein name [GenBank protein]).
Taxonomy ID: 54914
Lineage: cellular organisms; Bacteria; Bacillati; Bacillota; Bacilli; Caryophanales; Paenibacillaceae; Brevibacillus
Glycoside Hydrolases (GH) in 19 proteins; GlycosylTransferases (GT) in 39 proteins; Carbohydrate Esterases (CE) in 10 proteins; Auxiliary Activitys (AA) in 1 proteins; Carbohydrate-Binding Modules (CBM) in 13 proteins

GH2
  PSE45_27635 (EbgA) [WDV95362.1]
GH3
  PSE45_22405 [WDV94362.1]
GH4
  PSE45_26840 [WDV95208.1]
GH15
  PSE45_20295 [WDV93963.1]
  PSE45_17465 [WDV93441.1]
GH18
  PSE45_20065 [WDV98233.1]
  PSE45_05290 [WDV98134.1]
  PSE45_13065 [WDV97847.1]
GH23
  PSE45_06900 [WDV96672.1]
  PSE45_12185 [WDV97676.1]
GH57+GT4
  PSE45_17475 [WDV93443.1]
GH63
  PSE45_27600 [WDV95356.1]
GH73
  PSE45_18010 [WDV93548.1]
GH84
  PSE45_08995 [WDV97077.1]
GH126
  PSE45_25715 [WDV94993.1]
GH171+CE4
  PSE45_10350 [WDV97326.1]
GT1
  PSE45_14745 [WDV92929.1]
GT2
  PSE45_12495 [WDV97738.1]
  PSE45_24420 [WDV94748.1]
  PSE45_11685 [WDV97582.1]
  PSE45_08685 [WDV97016.1]
  PSE45_14430 [WDV98099.1]
  PSE45_20075 [WDV93920.1]
  PSE45_06635 [WDV96619.1]
  PSE45_08635 [WDV97007.1]
  PSE45_10290 [WDV97315.1]
  PSE45_24425 [WDV94749.1]
  PSE45_04565 (fragment) [WDV96238.1]
  PSE45_25705 [WDV94991.1]
GT4
  PSE45_19890 [WDV93885.1]
  PSE45_12390 (BshA) [WDV97717.1]
  PSE45_12505 [WDV97740.1]
  PSE45_16945 [WDV93344.1]
  PSE45_08290 [WDV96939.1]
  PSE45_08675 [WDV97014.1]
  PSE45_12485 [WDV97736.1]
GT26
  PSE45_25775 [WDV95004.1]
GT27
  PSE45_08615 [WDV97003.1]
GT28
  PSE45_17680 (MurG) [WDV93482.1]
  PSE45_01215 [WDV95633.1]
  PSE45_19165 [WDV93762.1]
  PSE45_11390 [WDV97525.1]
GT51
  PSE45_26200 [WDV95088.1]
  PSE45_19510 [WDV93811.1]
  PSE45_13020 [WDV97838.1]
  PSE45_20165 [WDV93937.1]
GT119
  PSE45_17685 (SpovE) [WDV93483.1]
  PSE45_09190 [WDV97114.1]
  PSE45_11145 (FtsW) [WDV97477.1]
  PSE45_00825 [WDV95578.1]
GT121
  PSE45_08315 [WDV96944.1]
GTnc
  PSE45_08295 [WDV96940.1]
  PSE45_14435 [WDV98100.1]
GTnc+GTnc
  PSE45_24430 [WDV94750.1]
CE4
  PSE45_23225 [WDV94521.1]
  PSE45_23035 [WDV94484.1]
  PSE45_20085 [WDV93922.1]
  PSE45_20090 [WDV93923.1]
  PSE45_16965 (PdaA) [WDV93348.1]
  PSE45_16160 [WDV93195.1]
  PSE45_01600 (PdaB) [WDV95710.1]
CE9
  PSE45_21030 (NagA) [WDV94103.1]
CE14
  PSE45_12385 (Bshb1) [WDV97716.1]
AA10+CBM5+CBM5
  PSE45_26950 [WDV95230.1]
CBM50
  PSE45_15670 [WDV93101.1]
  PSE45_16075 [WDV93178.1]
  PSE45_27935 [WDV95418.1]
  PSE45_02100 [WDV95790.1]
  PSE45_10630 [WDV97380.1]
  PSE45_12860 [WDV97809.1]
CBM50+CBM50
  PSE45_26075 [WDV95064.1]
CBM50+CBM50+CBM50
  PSE45_19300 [WDV93771.1]
CBM50+CBM50+GH18
  PSE45_27400 [WDV95319.1]
  PSE45_13820 [WDV97989.1]
CBM50+GH23
  PSE45_02105 [WDV95791.1]
CBM54
  PSE45_24800 [WDV94823.1]